A KEGG organism pathway
Organism: Conger conger (European conger) (Eukaryotes > Animals > Fishes > other Teleostei)
Projected from a reference pathway through KEGG orthologs, so not all of it need apply to this organism.

Reactions
  1-Methylxanthine => 1-Methyluric acid. 1-Methylxanthine + H2O + Oxygen <=> 1-Methyluric acid + Hydrogen peroxide (R07942, EC 1.17.3.2). Catalysed by xanthine dehydrogenase/oxidase: xdh (133139114).
  1,3,7-Trimethyluric acid => 3,6,8-Trimethylallantoin. 1,3,7-Trimethyluric acid + Oxygen + 2 H2O <=> 3,6,8-Trimethylallantoin + CO2 + Hydrogen peroxide (R07981, EC 1.7.3.3). Catalysed by urate oxidase: uox (133126497).
  1,7-Dimethylxanthine => 1,7-Dimethyluric acid. 1,7-Dimethylxanthine + Oxygen + H2O <=> 1,7-Dimethyluric acid + Hydrogen peroxide (R07977, EC 1.17.3.2). Catalysed by xanthine dehydrogenase/oxidase: xdh.
  Theobromine => 3,7-Dimethyluric acid. Theobromine + H2O + Oxygen <=> 3,7-Dimethyluric acid + Hydrogen peroxide (R07978, EC 1.17.3.2). Catalysed by xanthine dehydrogenase/oxidase: xdh.
  7-Methylxanthine => 7-Methyluric acid. 7-Methylxanthine + Oxygen + H2O <=> 7-Methyluric acid + Hydrogen peroxide (R07979, EC 1.17.3.2). Catalysed by xanthine dehydrogenase/oxidase: xdh.

Name of this pathway: Caffeine metabolism - Conger conger (European conger)
KEGG pathway ccog00232
Class: Metabolism > Biosynthesis of other secondary metabolites
